Organism: Tsuneonella aeria. Proteins placed by automatic annotation (unreviewed entries).

Sub-pathway: S-adenosyl-L-methionine from L-methionine
Step 1 of 1: methionine adenosyltransferase (EC 2.5.1.6). Genes: metK (GRI40_08070, A0A6I4TGJ7)
  L-methionine + ATP + H2O = S-adenosyl-L-methionine + phosphate + diphosphate [RHEA:21080]

Pathway: S-adenosyl-L-methionine biosynthesis (amino-acid biosynthesis) in Tsuneonella aeria.
